Organism: Utricularia gibba
Source: MapMan bin assignment (PLAZA 5.0)

Genes assigned to this bin (1):
- unitig_744.g24471

MapMan bin: Lipid metabolism > glycerolipid biosynthesis > phosphatidylethanolamine > mitochondrial phosphatidylserine decarboxylation pathway > phosphatidylserine decarboxylase
Identifier: 5.2.4.3.3
Parent bin: Lipid metabolism > glycerolipid biosynthesis > phosphatidylethanolamine > mitochondrial phosphatidylserine decarboxylation pathway
